Organism: Acer truncatum
Source: MapMan bin assignment (PLAZA 5.0)

Genes assigned to this bin (1):
- Atru.chr3.1298

MapMan bin: Carbohydrate metabolism > plastidial glycolysis > ATP-dependent phosphofructokinase
Identifier: 3.12.1
Parent bin: Carbohydrate metabolism > plastidial glycolysis
